Organism: Marispirochaeta aestuarii. Proteins placed by automatic annotation (unreviewed entries).

Sub-pathway: (S)-tetrahydrodipicolinate from L-aspartate
Step 1 of 4: aspartate kinase (EC 2.7.2.4). Genes: B4O97_16675 (A0A1Y1RU08), B4O97_12055 (A0A1Y1RWR8)
  L-aspartate + ATP = 4-phospho-L-aspartate + ADP [RHEA:23776]
Step 2 of 4: aspartate-semialdehyde dehydrogenase (EC 1.2.1.11). Genes: asd (B4O97_01670, A0A1Y1S1S9)
  L-aspartate 4-semialdehyde + phosphate + NADP(+) = 4-phospho-L-aspartate + NADPH + H(+) [RHEA:24284]
Step 3 of 4: 4-hydroxy-tetrahydrodipicolinate synthase (EC 4.3.3.7). Genes: dapA (B4O97_12795, A0A1Y1RXU9), dapA (B4O97_10480, A0A1Y1RYX5), B4O97_00010 (A0A1Y1S2I1)
  L-aspartate 4-semialdehyde + pyruvate = (2S,4S)-4-hydroxy-2,3,4,5-tetrahydrodipicolinate + H2O + H(+) [RHEA:34171]

Sub-pathway: L-lysine from DL-2,6-diaminopimelate
Step 1 of 1: diaminopimelate decarboxylase (EC 4.1.1.20). Genes: lysA (B4O97_10710, A0A1Y1RX37)
  meso-2,6-diaminopimelate + H(+) = L-lysine + CO2 [RHEA:15101]

Sub-pathway: LL-2,6-diaminopimelate from (S)-tetrahydrodipicolinate (aminotransferase route)
Step 1 of 1: LL-diaminopimelate aminotransferase (EC 2.6.1.83). Genes: dapL (B4O97_06105, A0A1Y1S0E7)
  (2S,6S)-2,6-diaminopimelate + 2-oxoglutarate = (S)-2,3,4,5-tetrahydrodipicolinate + L-glutamate + H2O + H(+) [RHEA:23988]

Pathway: L-lysine biosynthesis via DAP pathway (amino-acid biosynthesis) in Marispirochaeta aestuarii.
